Myo-inositol biosynthesis in Pseudoatta argentina

Class: Polyol metabolism. Proteins placed by automatic annotation (unreviewed entries).

Sub-pathway: myo-inositol from D-glucose 6-phosphate
Step 2 of 2: inositol-phosphate phosphatase (EC 3.1.3.25). Genes: Impa2_0 (G6Z78_0009939, A0A836JQR7), Impa2_1 (G6Z78_0009940, A0A836JRT4), Impa1 (G6Z78_0008087, A0A836JSS5)
  a myo-inositol phosphate + H2O = myo-inositol + phosphate [RHEA:24056]
